Osmoregulated periplasmic glucan (OPG) biosynthesis in Pseudorhodoferax soli

Class: Glycan metabolism. Proteins placed by automatic annotation (unreviewed entries).

Other members. Genes: DES41_116104 (A0A368XCM2)
